Chromatin organisation > nucleosome remodeling > other chromatin remodeling activities
Lolium perenne, MapMan bin assignment (PLAZA 5.0)

Identifier: 12.4.8
Parent bin: Chromatin organisation > nucleosome remodeling
Child terms with annotated genes: Chromatin organisation > nucleosome remodeling > other chromatin remodeling activities > Rad54-like group (2); Chromatin organisation > nucleosome remodeling > other chromatin remodeling activities > SSO1653-like group (11); Chromatin organisation > nucleosome remodeling > other chromatin remodeling activities > Rad5/16-like group (7); Chromatin organisation > nucleosome remodeling > other chromatin remodeling activities > SMARCAL1-like group (2)

Chromatin organisation > nucleosome remodeling > other chromatin remodeling activities > Rad54-like group (2):
V3.Lp_chr1_0G8026, V3.Lp_chr6_0G16710

Chromatin organisation > nucleosome remodeling > other chromatin remodeling activities > SSO1653-like group (11):
V3.Lp_chr1_0G19878, V3.Lp_chr1_0G4780, V3.Lp_chr1_0G4800, V3.Lp_chr2_0G3156, V3.Lp_chr3_0G24338, V3.Lp_chr3_0G2454, V3.Lp_chr3_0G3022, V3.Lp_chr4_0G17060, V3.Lp_chr5_0G10094, V3.Lp_chr5_0G10804, V3.Lp_chr6_0G9828

Chromatin organisation > nucleosome remodeling > other chromatin remodeling activities > Rad5/16-like group (7):
- V3.Lp_chr3_0G19326
- V3.Lp_chr2_0G21712
- V3.Lp_chr2_0G7952
- V3.Lp_chr7_0.1G6896
- V3.Lp_chr7_0.1G7060
- V3.Lp_chr2_0G3782
- V3.Lp_chr6_0G3890

Chromatin organisation > nucleosome remodeling > other chromatin remodeling activities > SMARCAL1-like group (2):
- V3.Lp_chr2_0G5636
- V3.Lp_chr2_0G4050
